Vesicle trafficking > post-Golgi trafficking > target membrane fusion
Selaginella moellendorffii, MapMan bin assignment (PLAZA 5.0)

Identifier: 22.3.5
Parent bin: Vesicle trafficking > post-Golgi trafficking
Child terms with annotated genes: Vesicle trafficking > post-Golgi trafficking > target membrane fusion > membrane fusion complexes (40); Vesicle trafficking > post-Golgi trafficking > target membrane fusion > regulation (7)

Vesicle trafficking > post-Golgi trafficking > target membrane fusion > membrane fusion complexes (40):
SMO115G0331 SMO116G0080 SMO116G0492 SMO117G0023 SMO117G0080 SMO118G0490 SMO134G0025 SMO137G0259 SMO141G0171 SMO143G0154 SMO144G0089 SMO146G0366 SMO169G0139 SMO174G0246 SMO174G0267 SMO200G0021 SMO200G0131 SMO203G0172 SMO234G0034 SMO266G0059 SMO270G0140 SMO276G0011 SMO301G0009 SMO301G0081 SMO334G0065
SMO337G0082 SMO348G0035 SMO356G0578 SMO356G0668 SMO357G0001 SMO358G0442 SMO358G0520 SMO358G0658 SMO361G0743 SMO364G0403 SMO364G0891 SMO365G0019 SMO367G0313 SMO367G0503 SMO367G0537

Vesicle trafficking > post-Golgi trafficking > target membrane fusion > regulation (7):
SMO115G0164, SMO118G0057, SMO118G0298, SMO122G0002, SMO147G0405, SMO197G0111, SMO351G0294
